Protoporphyrin-IX biosynthesis in Leptotrichia shahii

Class: Porphyrin-containing compound metabolism. Proteins placed by automatic annotation (unreviewed entries).

Sub-pathway: 5-aminolevulinate from L-glutamyl-tRNA(Glu)
Step 1 of 2: glutamyl-tRNA reductase (EC 1.2.1.70). Genes: hemA (JCM16776_0026, A0A510JNC1)
  (S)-4-amino-5-oxopentanoate + tRNA(Glu) + NADP(+) = L-glutamyl-tRNA(Glu) + NADPH + H(+) [RHEA:12344]
Step 2 of 2: glutamate-1-semialdehyde 2,1-aminomutase (EC 5.4.3.8). Genes: hemL (JCM16776_1541, A0A510JQ26)
  (S)-4-amino-5-oxopentanoate = 5-aminolevulinate [RHEA:14265]

Sub-pathway: coproporphyrinogen-III from 5-aminolevulinate
Step 1 of 4: porphobilinogen synthase (EC 4.2.1.24). Genes: JCM16776_1536 (A0A510JPK6)
  2 5-aminolevulinate = porphobilinogen + 2 H2O + H(+) [RHEA:24064]
